A KEGG organism pathway
Organism: Penaeus chinensis (fleshy prawn) (Eukaryotes > Animals > other Arthropods > Crustaceans)
Derived from the reference map by orthology, which does not show that the pathway is active here.

Reactions:
- 1-Methylxanthine => 1-Methyluric acid. 1-Methylxanthine + H2O + Oxygen <=> 1-Methyluric acid + Hydrogen peroxide (R07942, EC 1.17.3.2). Catalysed by xanthine dehydrogenase/oxidase: 125030592, 125030783, 125042430, 125042725, 125045715, 125045892, 125045928, 125046051, 125047242.
- 1,3,7-Trimethyluric acid => 3,6,8-Trimethylallantoin. 1,3,7-Trimethyluric acid + Oxygen + 2 H2O <=> 3,6,8-Trimethylallantoin + CO2 + Hydrogen peroxide (R07981, EC 1.7.3.3). Catalysed by urate oxidase: 125046135, 125046249.
- 1,7-Dimethylxanthine => 1,7-Dimethyluric acid. 1,7-Dimethylxanthine + Oxygen + H2O <=> 1,7-Dimethyluric acid + Hydrogen peroxide (R07977, EC 1.17.3.2). Catalysed by xanthine dehydrogenase/oxidase: 125030592, 125030783, 125042430, 125042725, 125045715, 125045892, 125045928, 125046051, 125047242.
- Theobromine => 3,7-Dimethyluric acid. Theobromine + H2O + Oxygen <=> 3,7-Dimethyluric acid + Hydrogen peroxide (R07978, EC 1.17.3.2). Catalysed by xanthine dehydrogenase/oxidase: 125030592, 125030783, 125042430, 125042725, 125045715, 125045892, 125045928, 125046051, 125047242.
- 7-Methylxanthine => 7-Methyluric acid. 7-Methylxanthine + Oxygen + H2O <=> 7-Methyluric acid + Hydrogen peroxide (R07979, EC 1.17.3.2). Catalysed by xanthine dehydrogenase/oxidase: 125030592, 125030783, 125042430, 125042725, 125045715, 125045892, 125045928, 125046051, 125047242.

The pathway described above: Caffeine metabolism - Penaeus chinensis (fleshy prawn)
KEGG pathway pchn00232
Class: Metabolism > Biosynthesis of other secondary metabolites
